stress > abiotic > touch/wounding
Eucalyptus grandis, MapMan bin assignment (MapMan 3, Phytozome 201)

Identifier: 20.2.4
Parent bin: stress > abiotic

Genes assigned to this bin (7):
- LOC104432650 ((S)-8-oxocitronellyl enol synthase CYC2)
- EUGRSUZ_I02297
- LOC120289504 (uncharacterized LOC120289504)
- LOC104441671 (DCD domain-containing protein NRP-B)
- LOC104454432 (senescence associated gene 20)
- LOC104426246 (uncharacterized LOC104426246)
- LOC104422711 (B2 protein)
